Protein translocation > chloroplast > thylakoid membrane Tat translocation system
Aquilegia oxysepala, MapMan bin assignment (PLAZA 5.0)

Identifier: 23.1.6
Parent bin: Protein translocation > chloroplast
Child terms with annotated genes: Protein translocation > chloroplast > thylakoid membrane Tat translocation system > component cpTatC (1); Protein translocation > chloroplast > thylakoid membrane Tat translocation system > component Tha4 (2); Protein translocation > chloroplast > thylakoid membrane Tat translocation system > component HCF106 (1)

Protein translocation > chloroplast > thylakoid membrane Tat translocation system > component cpTatC (1):
Aqoxy5G03876

Protein translocation > chloroplast > thylakoid membrane Tat translocation system > component Tha4 (2):
Aqoxy2G03510, Aqoxy5G00363

Protein translocation > chloroplast > thylakoid membrane Tat translocation system > component HCF106 (1):
Aqoxy7G00281
